# One carbon pool by folate - Chromobacterium vaccinii
KEGG pathway cvc00670
Organism: Chromobacterium vaccinii (Prokaryotes > Bacteria > Betaproteobacteria > Chromobacterium)
Derived from the reference map by orthology, which does not show that the pathway is active here.
Only part of this genome's gene assignments is listed here.
Class: Metabolism > Metabolism of cofactors and vitamins

Methionine degradation (module M00035, complete in this genome)
Step 1: L-Methionine => S-Adenosyl-L-methionine. Orthophosphate + Diphosphate + S-Adenosyl-L-methionine <=> ATP + L-Methionine + H2O (R00177, EC 2.5.1.6). Catalysed by S-adenosylmethionine synthetase: BKX93_17860.
Step 2: S-Adenosyl-L-methionine => S-Adenosyl-L-homocysteine. S-Adenosyl-L-methionine + DNA cytosine <=> S-Adenosyl-L-homocysteine + 5-Methylcytosine in DNA (R04858, EC 2.1.1.37). Catalysed by DNA (cytosine-5)-methyltransferase 1: BKX93_01500, BKX93_15305.
Step 3: S-Adenosyl-L-homocysteine => L-Homocysteine. S-Adenosyl-L-homocysteine + H2O <=> Adenosine + L-Homocysteine (R00192, EC 3.13.2.1). Catalysed by adenosylhomocysteinase: BKX93_17870.
Step 4: L-Serine + L-Homocysteine => L-Cystathionine. L-Serine + L-Homocysteine <=> L-Cystathionine + H2O (R01290, EC 4.2.1.22). Catalysed by cystathionine beta-synthase: BKX93_07715.

C1-unit interconversion, prokaryotes (module M00140, partly present)
Step 1: Tetrahydrofolate <=> 5,10-Methylenetetrahydrofolate. 5,10-Methylenetetrahydrofolate + Glycine + H2O <=> Tetrahydrofolate + L-Serine (R00945, EC 2.1.2.1). Catalysed by glycine hydroxymethyltransferase: glyA (BKX93_19345).
Step 2: 5,10-Methylenetetrahydrofolate <=> 5,10-Methenyltetrahydrofolate. 5,10-Methylenetetrahydrofolate + NADP+ <=> 5,10-Methenyltetrahydrofolate + NADPH (R01220, EC 1.5.1.5). Catalysed by methylenetetrahydrofolate dehydrogenase (NADP+) / methenyltetrahydrofolate cyclohydrolase: BKX93_22800.
Step 3: 5,10-Methenyltetrahydrofolate <=> 10-Formyltetrahydrofolate. 5,10-Methenyltetrahydrofolate + H2O <=> 10-Formyltetrahydrofolate + H+ (R01655, EC 3.5.4.9). Catalysed by methylenetetrahydrofolate dehydrogenase (NADP+) / methenyltetrahydrofolate cyclohydrolase: BKX93_22800.
Step 4: 10-Formyltetrahydrofolate <=> Tetrahydrofolate. Reaction R00943.

Further reactions
* L-Cystathionine => L-Cysteine. L-Cystathionine + H2O <=> L-Cysteine + Ammonia + 2-Oxobutanoate (R01001, EC 4.4.1.1). Catalysed by cystathionine gamma-lyase: BKX93_07710.
* 5-Methyltetrahydrofolate <=> Tetrahydrofolate. 5-Methyltetrahydrofolate + L-Homocysteine <=> Tetrahydrofolate + L-Methionine (R00946, EC 2.1.1.13). Catalysed by 5-methyltetrahydrofolate--homocysteine methyltransferase: BKX93_14405.
* Tetrahydrofolate <=> 5,10-Methylenetetrahydrofolate. [Protein]-S8-aminomethyldihydrolipoyllysine + Tetrahydrofolate <=> Dihydrolipoylprotein + 5,10-Methylenetetrahydrofolate + Ammonia (R04125, EC 2.1.2.10). Catalysed by glycine cleavage system T protein (aminomethyltransferase): gcvT (BKX93_07900).
* 5,10-Methylenetetrahydrofolate <=> Dihydrofolate. dUMP + 5,10-Methylenetetrahydrofolate <=> Dihydrofolate + dTMP (R02101, EC 2.1.1.45). Catalysed by thymidylate synthase: BKX93_18235.
* Dihydrofolate <=> Tetrahydrofolate. Tetrahydrofolate + NAD+ <=> Dihydrofolate + NADH + H+ (R00936, EC 1.5.1.3). Catalysed by dihydrofolate reductase: BKX93_18240.
* Dihydrofolate <=> Tetrahydrofolate. Tetrahydrofolate + NADP+ <=> Dihydrofolate + NADPH + H+ (R00939, EC 1.5.1.3). Catalysed by dihydrofolate reductase: BKX93_18240.
* 5,10-Methylenetetrahydrofolate => 5-Methyltetrahydrofolate. 5-Methyltetrahydrofolate + NAD+ <=> 5,10-Methylenetetrahydrofolate + NADH + H+ (R07168, EC 1.5.1.54). Catalysed by methylenetetrahydrofolate reductase (NADH): BKX93_17875.
* 5,10-Methenyltetrahydrofolate => Folinic acid. Folinic acid <=> 5,10-Methenyltetrahydrofolate + H2O (R02300, EC 2.1.2.10). Catalysed by glycine cleavage system T protein (aminomethyltransferase): gcvT.
* Folinic acid => 5,10-Methenyltetrahydrofolate. ATP + Folinic acid + H+ <=> ADP + Orthophosphate + 5,10-Methenyltetrahydrofolate (R02301, EC 6.3.3.2). Catalysed by 5-formyltetrahydrofolate cyclo-ligase: BKX93_12875.
* 5,10-Methenyltetrahydrofolate => Tetrahydrofolate. 5'-Phosphoribosylglycinamide + 5,10-Methenyltetrahydrofolate + H2O <=> 5'-Phosphoribosyl-N-formylglycinamide + Tetrahydrofolate (R04326, EC 2.1.2.2). Catalysed by phosphoribosylglycinamide formyltransferase 1: BKX93_08945.
* 10-Formyltetrahydrofolate => Tetrahydrofolate. 10-Formyltetrahydrofolate + H2O <=> Formate + Tetrahydrofolate (R00944, EC 3.5.1.10). Catalysed by formyltetrahydrofolate deformylase: BKX93_22805.
* 10-Formyltetrahydrofolate <=> Tetrahydrofolate. 10-Formyltetrahydrofolate + 5'-Phosphoribosylglycinamide <=> Tetrahydrofolate + 5'-Phosphoribosyl-N-formylglycinamide (R04325, EC 2.1.2.2). Catalysed by phosphoribosylglycinamide formyltransferase 1: BKX93_08945.
* 10-Formyltetrahydrofolate <=> Tetrahydrofolate. 10-Formyltetrahydrofolate + 1-(5'-Phosphoribosyl)-5-amino-4-imidazolecarboxamide <=> Tetrahydrofolate + 1-(5'-Phosphoribosyl)-5-formamido-4-imidazolecarboxamide (R04560, EC 2.1.2.3). Catalysed by phosphoribosylaminoimidazolecarboxamide formyltransferase / IMP cyclohydrolase: BKX93_12645.
* Folate => Tetrahydrofolate. Tetrahydrofolate + 2 NAD+ <=> Folate + 2 NADH + 2 H+ (R00937, EC 1.5.1.3). Catalysed by dihydrofolate reductase: BKX93_18240.
* Folate => Tetrahydrofolate. Tetrahydrofolate + 2 NADP+ <=> Folate + 2 NADPH + 2 H+ (R00940, EC 1.5.1.3). Catalysed by dihydrofolate reductase: BKX93_18240.
* Folate <=> Dihydrofolate. Dihydrofolate + NAD+ <=> Folate + NADH + H+ (R02235, EC 1.5.1.3). Catalysed by dihydrofolate reductase: BKX93_18240.
* Folate <=> Dihydrofolate. Dihydrofolate + NADP+ <=> Folate + NADPH + H+ (R02236, EC 1.5.1.3). Catalysed by dihydrofolate reductase: BKX93_18240.

Other genes on the map
* BKX93_07890: glycine dehydrogenase (aminomethyl-transferring) [K00281; EC 1.4.4.2]
* BKX93_00415: dihydrolipoyl dehydrogenase [K00382; EC 1.8.1.4]
* BKX93_12745: dihydrolipoyl dehydrogenase [K00382; EC 1.8.1.4]
* BKX93_18435: dihydrolipoyl dehydrogenase [K00382; EC 1.8.1.4]

Modules complete in this genome
* Tetrahydrofolate biosynthesis, GTP => THF (M00126)
* Methionine degradation (M00035)
* Cysteine biosynthesis, homocysteine + serine => cysteine (M00338)
* Glycine cleavage system (M00621)
